(R,R)-butane-2,3-diol biosynthesis in Maribacter algarum (ex Zhang et al. 2020)

Class: Polyol metabolism. Proteins placed by automatic annotation (unreviewed entries).

Other members. Genes: FEE95_20455 (A0A5S3PH26)
